Organism: Tinamus guttatus. Proteins placed by automatic annotation (unreviewed entries).

Other members. Genes: N309_09841 (A0A099ZFM5)

Pathway: tetrahydrobiopterin biosynthesis (cofactor biosynthesis) in Tinamus guttatus.
